UMP biosynthesis via de novo pathway in Roseicitreum antarcticum

Class: Pyrimidine metabolism. Proteins placed by automatic annotation (unreviewed entries).

Sub-pathway: (S)-dihydroorotate from bicarbonate
Step 1 of 3: carbamoyl-phosphate synthase (glutamine-hydrolyzing) (EC 6.3.5.5); glutaminase (EC 3.5.1.2). Genes: carA (SAMN04488238_10190, A0A1H2QSS6)
  hydrogencarbonate + L-glutamine + 2 ATP + H2O = carbamoyl phosphate + L-glutamate + 2 ADP + phosphate + 2 H(+) [RHEA:18633]
  L-glutamine + H2O = L-glutamate + NH4(+) [RHEA:15889]
Step 1 of 3: carbamoyl-phosphate synthase (glutamine-hydrolyzing) (EC 6.3.5.5); carbamoyl-phosphate synthase (ammonia) (EC 6.3.4.16). Genes: carB (SAMN04488238_106217, A0A1H3A5R9)
  hydrogencarbonate + L-glutamine + 2 ATP + H2O = carbamoyl phosphate + L-glutamate + 2 ADP + phosphate + 2 H(+) [RHEA:18633]
  hydrogencarbonate + NH4(+) + 2 ATP = carbamoyl phosphate + 2 ADP + phosphate + 2 H(+) [RHEA:18029]
Step 2 of 3: aspartate carbamoyltransferase (EC 2.1.3.2). Genes: pyrB (SAMN04488238_101339, A0A1H2RJG1)
  carbamoyl phosphate + L-aspartate = N-carbamoyl-L-aspartate + phosphate + H(+) [RHEA:20013]
Step 3 of 3: dihydroorotase (EC 3.5.2.3). Genes: pyrC (SAMN04488238_104326, A0A1H2XVZ0)
  (S)-dihydroorotate + H2O = N-carbamoyl-L-aspartate + H(+) [RHEA:24296]

Sub-pathway: orotate from (S)-dihydroorotate (quinone route)
Step 1 of 1: dihydroorotate dehydrogenase (quinone) (EC 1.3.5.2). Genes: SAMN04488238_101303 (A0A1H2RFX9)
  (S)-dihydroorotate + a quinone = orotate + a quinol [RHEA:30187]

Sub-pathway: UMP from orotate
Step 1 of 2: orotate phosphoribosyltransferase (EC 2.4.2.10). Genes: pyrE (SAMN04488238_105101, A0A1H2YR71), pyrE (SAMN04488238_108186, A0A1H3BU58)
  orotidine 5'-phosphate + diphosphate = orotate + 5-phospho-alpha-D-ribose 1-diphosphate [RHEA:10380]
Step 2 of 2: orotidine-5'-phosphate decarboxylase (EC 4.1.1.23). Genes: pyrF (SAMN04488238_104190, A0A1H2XGS4)
  orotidine 5'-phosphate + H(+) = UMP + CO2 [RHEA:11596]

Not placed at a step:
Member. Genes: pyrD (SAMN04488238_10599, A0A1H2YSJ4)
  (S)-dihydroorotate + A = orotate + AH2 [RHEA:18073]
